Organism: Nilaparvata lugens. Proteins placed by automatic annotation (unreviewed entries).

Sub-pathway: pyridoxine 5'-phosphate from D-erythrose 4-phosphate
Step 3 of 5: phosphoserine transaminase (EC 2.6.1.52). Genes: A0A1S6KZI6
  O-phospho-L-serine + 2-oxoglutarate = 3-phosphooxypyruvate + L-glutamate [RHEA:14329]
Step 3 of 5: phosphoserine transaminase (EC 2.6.1.52). Genes: A0A1S6KZL0
  4-(phosphooxy)-L-threonine + 2-oxoglutarate = (R)-3-hydroxy-2-oxo-4-phosphooxybutanoate + L-glutamate [RHEA:16573]
  O-phospho-L-serine + 2-oxoglutarate = 3-phosphooxypyruvate + L-glutamate [RHEA:14329]

Pathway: pyridoxine 5'-phosphate biosynthesis (cofactor biosynthesis) in Nilaparvata lugens.
